Metabolic network seed_Seed208964_1 of Pseudomonas aeruginosa (strain ATCC 15692 / DSM 22644 / CIP 104116 / JCM 14847 / LMG 12228 / 1C / PRS 101 / PAO1): one group of reactions.

- ATP:L-glutamate 5-phosphotransferase (rxn00179): ADP + L-glutamyl 5-phosphate <=> ATP + L-glutamate [cytoplasm]. Genes: peg.4565
- ATP:(R)-glycerate 3-phosphotransferase (rxn01102): ADP + H(+) + (2R)-3-phosphoglycerate <=> (R)-glycerate + ATP [cytoplasm]. Genes: peg.1053 or peg.1500
- ATP:L-homoserine O-phosphotransferase (rxn01300): ADP + O-phospho-L-homoserine + H(+) <=> ATP + L-homoserine [cytoplasm]. Genes: peg.5492
- ATP:NAD+ 2'-phosphotransferase (rxn00077): ADP + NADP(+) + H(+) <=> NAD(+) + ATP [cytoplasm]. Genes: peg.3088
- NAD kinase (dTTP) (rxn10060): NAD(+) + dTTP <=> NADP(+) + dTDP + H(+) [cytoplasm]. Genes: peg.3088
- ATP:dTDP phosphotransferase (rxn01512): ADP + dTTP <=> ATP + dTDP [cytoplasm]. Genes: peg.3806
- ATP:dUDP phosphotransferase (rxn01678): ADP + dUTP <=> ATP + dUDP [cytoplasm]. Genes: peg.3806
- ATP:dCDP phosphotransferase (rxn01673): ADP + dCTP <=> ATP + dCDP [cytoplasm]. Genes: peg.3806
- ATP:dADP phosphotransferase (rxn00839): ADP + dATP <=> ATP + dADP [cytoplasm]. Genes: peg.3806
- ATP:4-amino-2-methyl-5-phosphomethylpyrimidine phosphotransferase (rxn03108): 4-amino-2-methyl-5-(diphosphooxymethyl)pyrimidine + ADP <=> 4-amino-2-methyl-5-(phosphooxymethyl)pyrimidine + ATP [cytoplasm]. Genes: peg.3974
- ATP:pantothenate 4'-phosphotransferase (rxn12510): ADP + H(+) + (R)-4'-phosphopantothenate <=> ATP + (R)-pantothenate [cytoplasm]. Genes: peg.4279
- ATP:pyruvate,water phosphotransferase (rxn00147): ATP + pyruvate + H2O => AMP + 2 H(+) + phosphoenolpyruvate + phosphate [cytoplasm]. Genes: peg.1771
- ATP:pyridoxal 5'-phosphotransferase (rxn01807): ADP + H(+) + pyridoxamine 5'-phosphate <=> ATP + pyridoxamine [cytoplasm]. Genes: peg.5513
- ATP:pyridoxal 5'-phosphotransferase (rxn00124): ADP + pyridoxal 5'-phosphate + H(+) <=> ATP + pyridoxal [cytoplasm]. Genes: peg.5513
- ATP:pyridoxine 5'-phosphotransferase (rxn01396): ADP + H(+) + pyridoxine 5'-phosphate <=> ATP + pyridoxine [cytoplasm]. Genes: peg.5513
- ATP:pyruvate 2-O-phosphotransferase (rxn00148): ADP + H(+) + phosphoenolpyruvate <=> ATP + pyruvate [cytoplasm]. Genes: peg.1499 or peg.4329
- ATP:shikimate 3-phosphotransferase (rxn01739): ADP + 3-phosphoshikimate + H(+) <=> ATP + shikimate [cytoplasm]. Genes: peg.5036
- ATP:2,3,2',3'-tetrakis(3-hydroxytetradecanoyl)-D-glucosaminyl-beta-D-1,6-glucosaminyl-alpha-phosphate 4-O'-phosphotransferase (rxn03181): ADP + H(+) + lipid IVA (E. coli) <=> ATP + lipid A disaccharide (E. coli) [cytoplasm]. Genes: peg.2981
- ATP:thiamin-phosphate phosphotransferase (rxn00438): ADP + thiamine diphosphate <=> ATP + thiamine phosphate [cytoplasm]. Genes: peg.4050
- ATP:dUMP phosphotransferase (rxn01517): ADP + dUDP <=> ATP + dUMP [cytoplasm]. Genes: peg.3654
- ATP:D-fructose 6-phosphotransferase (rxn00547): beta-D-fructose 6-phosphate + ADP + H(+) <=> D-fructose + ATP [cytoplasm]. Genes: peg.2344
- ATP:beta-D-glucose 6-phosphotransferase (rxn01169): beta-D-glucose 6-phosphate + ADP + H(+) <=> beta-D-glucose + ATP [cytoplasm]. Genes: peg.3193
- diacylglycerol kinase (n-C14:0) (rxn08295): ADP + 1,2-ditetradecanoyl-sn-glycerol 3-phosphate <=> ATP + 1,2 ditetradecanoylglycerol [cytoplasm]. Genes: peg.3603
- diacylglycerol kinase (n-C16:0) (rxn08297): ADP + 1,2-dihexadecanoyl-sn-glycerol 3-phosphate <=> ATP + 1,2-dihexadecanoyl-sn-glycerol [cytoplasm]. Genes: peg.3603
- diacylglycerol kinase (n-C18:0) (rxn08299): ADP + 1,2-dioctadecanoyl-sn-glycerol 3-phosphate <=> ATP + 1,2-dioctadecanoylglycerol [cytoplasm]. Genes: peg.3603
- Phosphatidylglycerol synthase (n-C14:0) (rxn09109): CMP + Phosphatidylglycerophosphate (ditetradecanoyl, n-C14:0) <=> sn-glycerol 3-phosphate + CDP-1,2-ditetradecanoylglycerol [cytoplasm]. Genes: peg.2584 or peg.2541
- Phosphatidylglycerol synthase (n-C14:1) (rxn09110): CMP + Phosphatidylglycerophosphate (ditetradec-7-enoyl, n-C14:1) <=> sn-glycerol 3-phosphate + CDP-1,2-ditetradec-7-enoylglycerol [cytoplasm]. Genes: peg.2584 or peg.2541
- Phosphatidylglycerol synthase (n-C18:1) (rxn09114): CMP + Phosphatidylglycerophosphate (dioctadec-11-enoyl, n-C18:1) <=> sn-glycerol 3-phosphate + CDP-1,2-dioctadec-11-enoylglycerol [cytoplasm]. Genes: peg.2584 or peg.2541
- Phosphatidylserine syntase (n-C12:0) (rxn09205): CDP-1,2-didodecanoylglycerol + L-serine => CMP + phosphatidylserine didodecanoyl [cytoplasm]. Genes: peg.4691
- Phosphatidylserine syntase (n-C14:0) (rxn09206): CDP-1,2-ditetradecanoylglycerol + L-serine => CMP + phosphatidylserine ditetradecanoyl [cytoplasm]. Genes: peg.4691
- Phosphatidylserine syntase (n-C14:1) (rxn09207): CDP-1,2-ditetradec-7-enoylglycerol + L-serine => CMP + phosphatidylserine ditetradec-7-enoyl [cytoplasm]. Genes: peg.4691
- Phosphatidylserine syntase (n-C16:1) (rxn09209): CDP-1,2-dihexadec-9-enoylglycerol + L-serine => CMP + phosphatidylserine dihexadec-9-enoyl [cytoplasm]. Genes: peg.4691
- Phosphatidylserine syntase (n-C18:1) (rxn09211): CDP-1,2-dioctadec-11-enoylglycerol + L-serine => CMP + phosphatidylserine dioctadec-11-enoyl [cytoplasm]. Genes: peg.4691
- isoheptadecanoyl-phosphatidate cytidylyltransferase (rxn10220): CTP + 1,2-diisoheptadecanoyl-sn-glycerol 3-phosphate <=> diphosphate + CDP-1,2-diisoheptadecanoylglycerol [cytoplasm]. Genes: peg.2536 or peg.3651
- anteisoheptadecanoyl-phosphatidate cytidylyltransferase (rxn10221): CTP + 1,2-dianteisoheptadecanoyl-sn-glycerol 3-phosphate <=> diphosphate + CDP-1,2-dianteisoheptadecanoylglycerol [cytoplasm]. Genes: peg.2536 or peg.3651
- isotetradecanoyl-phosphatidate cytidylyltransferase (rxn10222): CTP + 1,2-diisotetradecanoyl-sn-glycerol 3-phosphate <=> diphosphate + CDP-1,2-diisotetradecanoylglycerol [cytoplasm]. Genes: peg.2536 or peg.3651
- isopentadecanoyl-phosphatidate cytidylyltransferase (rxn10223): CTP + 1,2-diisopentadecanoyl-sn-glycerol 3-phosphate <=> diphosphate + CDP-1,2-diisopentadecanoylglycerol [cytoplasm]. Genes: peg.2536 or peg.3651
- anteisopentadecanoyl-phosphatidate cytidylyltransferase (rxn10224): CTP + 1,2-dianteisopentadecanoyl-sn-glycerol 3-phosphate <=> diphosphate + CDP-1,2-dianteisopentadecanoylglycerol [cytoplasm]. Genes: peg.2536 or peg.3651
- isohexadecanoyl-phosphatidate cytidylyltransferase (rxn10225): CTP + 1,2-diisohexadecanoyl-sn-glycerol 3-phosphate <=> diphosphate + CDP-1,2-diisohexadecanoylglycerol [cytoplasm]. Genes: peg.2536 or peg.3651
- isoheptadecanoyl-CDPdiacylglycerol-serine O-phosphatidyltransferase (rxn10226): L-serine + CDP-1,2-diisoheptadecanoylglycerol => CMP + Diisoheptadecanoylphosphatidylserine [cytoplasm]. Genes: peg.4691
- anteisoheptadecanoyl-CDPdiacylglycerol-serine O-phosphatidyltransferase (rxn10227): L-serine + CDP-1,2-dianteisoheptadecanoylglycerol => CMP + Dianteisoheptadecanoylphosphatidylserine [cytoplasm]. Genes: peg.4691
- isotetradecanoyl-CDPdiacylglycerol-serine O-phosphatidyltransferase (rxn10228): L-serine + CDP-1,2-diisotetradecanoylglycerol => CMP + Diisotetradecanoylphosphatidylserine [cytoplasm]. Genes: peg.4691
- isopentadecanoyl-CDPdiacylglycerol-serine O-phosphatidyltransferase (rxn10229): L-serine + CDP-1,2-diisopentadecanoylglycerol => CMP + Diisopentadecanoylphosphatidylserine [cytoplasm]. Genes: peg.4691
- anteisopentadecanoyl-CDPdiacylglycerol-serine O-phosphatidyltransferase (rxn10230): L-serine + CDP-1,2-dianteisopentadecanoylglycerol => CMP + Dianteisopentadecanoylphosphatidylserine [cytoplasm]. Genes: peg.4691
- isohexadecanoyl-CDPdiacylglycerol-serine O-phosphatidyltransferase (rxn10231): L-serine + CDP-1,2-diisohexadecanoylglycerol => CMP + Diisohexadecanoylphosphatidylserine [cytoplasm]. Genes: peg.4691
- isoheptadecanoyl-Diacylglycerol kinase (rxn10253): ADP + 1,2-diisoheptadecanoyl-sn-glycerol 3-phosphate <=> ATP + 1,2-Diisoheptadecanoyl-sn-glycerol [cytoplasm]. Genes: peg.3603
- anteisoheptadecanoyl-Diacylglycerol kinase (rxn10254): ADP + 1,2-dianteisoheptadecanoyl-sn-glycerol 3-phosphate <=> ATP + 1,2-Dianteisoheptadecanoyl-sn-glycerol [cytoplasm]. Genes: peg.3603
- isotetradecanoyl-Diacylglycerol kinase (rxn10255): ADP + 1,2-diisotetradecanoyl-sn-glycerol 3-phosphate <=> ATP + 1,2-Diisotetradecanoyl-sn-glycerol [cytoplasm]. Genes: peg.3603
- isopentadecanoyl-Diacylglycerol kinase (rxn10256): ADP + 1,2-diisopentadecanoyl-sn-glycerol 3-phosphate <=> ATP + 1,2-Diisopentadecanoyl-sn-glycerol [cytoplasm]. Genes: peg.3603
- anteisopentadecanoyl-Diacylglycerol kinase (rxn10257): ADP + 1,2-dianteisopentadecanoyl-sn-glycerol 3-phosphate <=> ATP + 1,2-Dianteisopentadecanoyl-sn-glycerol [cytoplasm]. Genes: peg.3603
- isohexadecanoyl-Diacylglycerol kinase (rxn10258): ADP + 1,2-diisohexadecanoyl-sn-glycerol 3-phosphate <=> ATP + 1,2-Diisohexadecanoyl-sn-glycerol [cytoplasm]. Genes: peg.3603
- isoheptadecanoyl-CDPdiacylglycerol:sn-glycerol-3-phosphate 3-phosphatidyltransferase (rxn10259): CMP + Diisoheptadecanoylphosphatidylglycerophosphate <=> sn-glycerol 3-phosphate + CDP-1,2-diisoheptadecanoylglycerol [cytoplasm]. Genes: peg.2584 or peg.2541
- anteisoheptadecanoyl-CDPdiacylglycerol:sn-glycerol-3-phosphate 3-phosphatidyltransferase (rxn10260): CMP + Dianteisoheptadecanoylphosphatidylglycerophosphate <=> sn-glycerol 3-phosphate + CDP-1,2-dianteisoheptadecanoylglycerol [cytoplasm]. Genes: peg.2584 or peg.2541
- isotetradecanoyl-CDPdiacylglycerol:sn-glycerol-3-phosphate 3-phosphatidyltransferase (rxn10261): CMP + Diisotetradecanoylphosphatidylglycerophosphate <=> sn-glycerol 3-phosphate + CDP-1,2-diisotetradecanoylglycerol [cytoplasm]. Genes: peg.2584 or peg.2541
- isopentadecanoyl-CDPdiacylglycerol:sn-glycerol-3-phosphate 3-phosphatidyltransferase (rxn10262): CMP + Diisopentadecanoylphosphatidylglycerophosphate <=> sn-glycerol 3-phosphate + CDP-1,2-diisopentadecanoylglycerol [cytoplasm]. Genes: peg.2584 or peg.2541
- anteisopentadecanoyl-CDPdiacylglycerol:sn-glycerol-3-phosphate 3-phosphatidyltransferase (rxn10263): CMP + Dianteisopentadecanoylphosphatidylglycerophosphate <=> sn-glycerol 3-phosphate + CDP-1,2-dianteisopentadecanoylglycerol [cytoplasm]. Genes: peg.2584 or peg.2541
- isohexadecanoyl-CDPdiacylglycerol:sn-glycerol-3-phosphate 3-phosphatidyltransferase (rxn10264): CMP + Diisohexadecanoylphosphatidylglycerophosphate <=> sn-glycerol 3-phosphate + CDP-1,2-diisohexadecanoylglycerol [cytoplasm]. Genes: peg.2584 or peg.2541
- ATP:2-amino-4-hydroxy-6-hydroxymethyl-7,8-dihydropteridine 6'-pyrophosphotransferase (rxn02503): AMP + H(+) + (7,8-dihydropterin-6-yl)methyl diphosphate <=> ATP + 6-hydroxymethyl-7,8-dihydropterin [cytoplasm]. Genes: peg.584 or peg.4726
- GDP:D-mannose-1-phosphate guanylyltransferase (rxn00640): GDP + alpha-D-mannose 1-phosphate + H(+) <=> GDP-alpha-D-mannose + phosphate [cytoplasm]. Genes: peg.3551
- UDP-N-acetylmuramoyl-L-alanyl-gamma-D-glutamyl-meso-2,6-diaminopimeloyl-D-alanyl-D-alanine:undecaprenyl-phosphate phospho-N-acetylmuramoyl-pentapeptide-transferase (rxn03904): UMP + di-trans,octa-cis-undecaprenyl diphospho-N-acetyl-alpha-D-muramoyl-L-alanyl-D-glutamyl-meso-2,6-diaminopimeloyl-D-alanyl-D-alanine <=> all-trans-undecaprenyl phosphate + UDP-N-acetylmuramoyl-L-alanyl-D-glutamyl-6-carboxy-L-lysyl-D-alanyl- D-alanine [cytoplasm]. Genes: peg.4415
- Phosphatidylglycerol synthase (n-C16:0) (rxn09111): CMP + Phosphatidylglycerophosphate dihexadecanoyl <=> sn-glycerol 3-phosphate + CDP-1,2-dihexadecanoylglycerol [cytoplasm]. Genes: peg.2584 or peg.2541
- Phosphatidylglycerol synthase (n-C16:1) (rxn09112): CMP + Phosphatidylglycerophosphate dihexadec-9-enoyl <=> sn-glycerol 3-phosphate + CDP-1,2-dihexadec-9-enoylglycerol [cytoplasm]. Genes: peg.2584 or peg.2541
- Phosphatidylglycerol synthase (n-C18:0) (rxn09113): CMP + Phosphatidylglycerophosphate dioctadecanoyl <=> 1,2-dioctadecanoyl-sn-glycero-3-cytidine 5'-diphosphate + sn-glycerol 3-phosphate [cytoplasm]. Genes: peg.2584 or peg.2541
- Phosphatidylserine syntase (n-C16:0) (rxn09208): CDP-1,2-dihexadecanoylglycerol + L-serine => CMP + phosphatidylserine dihexadecanoyl [cytoplasm]. Genes: peg.4691
- Phosphatidylserine syntase (n-C18:0) (rxn09210): 1,2-dioctadecanoyl-sn-glycero-3-cytidine 5'-diphosphate + L-serine => CMP + phosphatidylserine dioctadecanoyl [cytoplasm]. Genes: peg.4691
- ATP:selenide, water phosphotransferase (rxn02569): selenophosphate + AMP + 2 H(+) + phosphate <=> hydrogenselenide + ATP + H2O [cytoplasm]. Genes: peg.1643
- UTP:N-acetyl-alpha-D-glucosamine-1-phosphate uridylyltransferase (rxn00293): UTP + N-acetyl-D-mannosamine 1-phosphate + H(+) <=> diphosphate + UDP-N-acetyl-alpha-D-glucosamine [cytoplasm]. Genes: peg.5549
- UDPMurAc(oyl-L-Ala-D-gamma-Glu-L-Lys-D-Ala-D-Ala):undecaprenyl-phosphate phospho-N-acetylmuramoyl-pentapeptide-transferase (rxn03903): UMP + Mur2Ac(oyl-L-Ala-gamma-D-Glu-L-Lys-D-Ala-D-Ala)-di-trans,octa-cis-undecaprenyl diphosphate <=> all-trans-undecaprenyl phosphate + UDP-N-acetyl-alpha-D-muramoyl-L-alanyl-gamma-D-glutamyl-L-lysyl-D-alanyl-D-alanine [cytoplasm]. Genes: peg.4415
- ATP:D-glycero-beta-D-manno-heptose 7-phosphate 1-phosphotransferase (rxn03918): ADP + D-glycero-beta-D-manno-heptose 1,7-bisphosphate + H(+) <=> ATP + D-glycero-beta-D-manno-heptose 7-phosphate [cytoplasm]. Genes: peg.4993
- CoA:apo-[acyl-carrier-protein] pantetheinephosphotransferase (rxn06023): adenosine 3',5'-bisphosphate + ACP <=> CoA + Apoprotein [acyl carrier protein] [cytoplasm]. Genes: peg.1166
- ATP:carbamate phosphotransferase (rxn00114): ADP + carbamoyl phosphate + 2 H(+) <=> ATP + CO2 + NH4(+) [cytoplasm]. Genes: peg.5170
- ATP:4-(Cytidine 5'-diphospho)-2-C-methyl-D-erythritol 2-phosphotransferase (rxn03908): ADP + 4-CDP-2-C-methyl-D-erythritol 2-phosphate + H(+) <=> ATP + 4-CDP-2-C-methyl-D-erythritol [cytoplasm]. Genes: peg.4668
- CTP: 2-C-Methyl-D-erythritol 4-phosphate cytidylyltransferase (rxn03907): CTP + H(+) + 2-C-methyl-D-erythritol 4-phosphate <=> diphosphate + 4-CDP-2-C-methyl-D-erythritol [cytoplasm]. Genes: peg.3633
- CDP-diacylglycerol synthetase (n-C14:0) (rxn08307): CTP + 1,2-ditetradecanoyl-sn-glycerol 3-phosphate <=> diphosphate + CDP-1,2-ditetradecanoylglycerol [cytoplasm]. Genes: peg.2536 or peg.3651
- CDP-diacylglycerol synthetase (n-C14:1) (rxn08308): CTP + 1,2-ditetradec-7-enoyl-sn-glycerol 3-phosphate <=> diphosphate + CDP-1,2-ditetradec-7-enoylglycerol [cytoplasm]. Genes: peg.2536 or peg.3651
- CDP-diacylglycerol synthetase (n-C16:0) (rxn08309): CTP + 1,2-dihexadecanoyl-sn-glycerol 3-phosphate <=> diphosphate + CDP-1,2-dihexadecanoylglycerol [cytoplasm]. Genes: peg.2536 or peg.3651
- CDP-diacylglycerol synthetase (n-C16:1) (rxn08310): CTP + 1,2-dihexadec-9-enoyl-sn-glycerol 3-phosphate <=> diphosphate + CDP-1,2-dihexadec-9-enoylglycerol [cytoplasm]. Genes: peg.2536 or peg.3651
- CDP-diacylglycerol synthetase (n-C18:0) (rxn08311): CTP + 1,2-dioctadecanoyl-sn-glycerol 3-phosphate <=> diphosphate + 1,2-dioctadecanoyl-sn-glycero-3-cytidine 5'-diphosphate [cytoplasm]. Genes: peg.2536 or peg.3651
- CDP-diacylglycerol synthetase (n-C18:1) (rxn08312): CTP + 1,2-dioctadec-11-enoyl-sn-glycerol 3-phosphate <=> diphosphate + CDP-1,2-dioctadec-11-enoylglycerol [cytoplasm]. Genes: peg.2536 or peg.3651
- ATP:dGMP phosphotransferase (rxn01509): ADP + dGDP <=> ATP + dGMP [cytoplasm]. Genes: peg.5333 or peg.3373
- ATP:GMP phosphotransferase (rxn00239): GMP + ATP <=> GDP + ADP [cytoplasm]. Genes: peg.5333 or peg.3373
- Guanylate kinase (rxn09562): GMP + dATP <=> GDP + dADP [cytoplasm]. Genes: peg.5333 or peg.3373
- ATP:GTP 3'-diphosphotransferase (rxn00303): GTP + ATP <=> AMP + guanosine 3'-diphosphate 5'-triphosphate [cytoplasm]. Genes: peg.935 or peg.5335
- ATP:4-amino-5-hydroxymethyl-2-methylpyrimidine 5-phosphotransferase (rxn02484): 4-amino-2-methyl-5-(phosphooxymethyl)pyrimidine + ADP + H(+) <=> 4-amino-5-hydroxymethyl-2-methylpyrimidine + ATP [cytoplasm]. Genes: peg.3974
- ATP:UDP phosphotransferase (rxn00117): UTP + ADP <=> UDP + ATP [cytoplasm]. Genes: peg.3806
- ATP:CDP phosphotransferase (rxn00409): CDP + ATP <=> CTP + ADP [cytoplasm]. Genes: peg.3806
- ATP:nicotinamide-nucleotide adenylyltransferase (rxn02155): deamido-NAD(+) + diphosphate <=> nicotinate beta-D-ribonucleotide + ATP + H(+) [cytoplasm]. Genes: peg.4005 or peg.4914
- Phosphatidylglycerol synthase (n-C12:0) (rxn09108): CMP + Phosphatidylglycerophosphate (didodecanoyl, n-C12:0) <=> sn-glycerol 3-phosphate + CDP-1,2-didodecanoylglycerol [cytoplasm]. Genes: peg.2584 or peg.2541
- ATP:N-ribosylnicotinamide 5'-phosphotransferase (rxn01671): beta-nicotinamide D-riboside + ATP <=> ADP + H(+) + beta-nicotinamide D-ribonucleotide [cytoplasm]. Genes: peg.1957
- ATP:sulfate adenylyltransferase (rxn00379): adenosine 5'-phosphosulfate + diphosphate <=> ATP + H(+) + sulfate [cytoplasm]. Genes: peg.4442 and peg.4443
- ATP:UMP phosphotransferase (rxn00119): UDP + ADP <=> UMP + ATP [cytoplasm]. Genes: peg.3654
- ITP:cytidine 5'-phosphotransferase (rxn00707): CMP + IDP + H(+) <=> ITP + cytidine [cytoplasm]. Genes: peg.3163
- ATP:IDP phosphotransferase (rxn00515): ITP + ADP <=> IDP + ATP [cytoplasm]. Genes: peg.3806
- ATP:D-ribose-5-phosphate diphosphotransferase (rxn00770): alpha-D-ribofuranose 5-phosphate + ATP <=> 5-phospho-alpha-D-ribose 1-diphosphate + AMP + 3 H(+) [cytoplasm]. Genes: peg.4669
- Sulfate adenyltransferase (rxn09240): adenosine 5'-phosphosulfate + GDP + diphosphate + phosphate <=> GTP + ATP + sulfate + H2O [cytoplasm]. Genes: peg.4442 and peg.4443
- ATP:adenylylsulfate 3'-phosphotransferase (rxn00361): adenosine 5'-phosphosulfate + ATP <=> 3'-phosphoadenylyl sulfate + ADP + H(+) [cytoplasm]. Genes: peg.1394 or peg.4442
- ATP:pantetheine-4'-phosphate adenylyltransferase (rxn02175): 3'-dephospho-CoA + diphosphate <=> ATP + H(+) + (R)-4'-phosphopantetheine [cytoplasm]. Genes: peg.364
- ATP:GDP phosphotransferase (rxn00237): GDP + ATP <=> GTP + ADP [cytoplasm]. Genes: peg.3806
- ATP:CMP phosphotransferase (rxn00364): CDP + ADP <=> CMP + ATP [cytoplasm]. Genes: peg.3163
- CDP-diacylglycerol synthetase (n-C12:0) (rxn08306): CTP + 1,2-didodecanoyl-sn-glycerol 3-phosphate <=> diphosphate + CDP-1,2-didodecanoylglycerol [cytoplasm]. Genes: peg.2536 or peg.3651
- ATP:dephospho-CoA 3'-phosphotransferase (rxn00100): 3'-dephospho-CoA + ATP => ADP + CoA + H(+) [cytoplasm]. Genes: peg.4529
- ATP:3-phospho-D-glycerate 1-phosphotransferase (rxn01100): (2R)-3-phospho-glyceroyl phosphate + ADP <=> ATP + (2R)-3-phosphoglycerate [cytoplasm]. Genes: peg.553
- ATP:glycerol 3-phosphotransferase (rxn00615): ADP + sn-glycerol 3-phosphate + H(+) <=> ATP + glycerol [cytoplasm]. Genes: peg.1488 or peg.3579 or peg.3582
- ATP:D-Gluconate 6-phosphotransferase (rxn01275): ADP + 6-phospho-D-gluconate + H(+) <=> D-gluconate + ATP [cytoplasm]. Genes: peg.2321
- dTTP:alpha-D-glucose-1-phosphate thymidylyltransferase (rxn01675): diphosphate + dTDP-alpha-D-glucose <=> alpha-D-glucose 1-phosphate + H(+) + dTTP [cytoplasm]. Genes: peg.5160
- ATP:D-tagatose-6-phosphate 1-phosphotransferase (rxn02314): D-tagatofuranose 6-phosphate + ATP <=> ADP + D-tagatofuranose 1,6-bisphosphate + H(+) [cytoplasm]. Genes: peg.3561
- ATP:D-xylulose 5-phosphotransferase (rxn01199): ADP + D-xylulose 5-phosphate + H(+) <=> ATP + alpha-D-xylulofuranose [cytoplasm]. Genes: peg.2343
- ATP:D-fructose-1-phosphate 6-phosphotransferase (rxn01492): ADP + beta-D-fructose 1,6-bisphosphate + H(+) <=> beta-D-fructose 1-phosphate + ATP [cytoplasm]. Genes: peg.3561
- CTP:3-deoxy-D-manno-octulosonate cytidylyltransferase (rxn02405): CTP + 3-deoxy-D-manno-octulosonate => diphosphate + CMP-3-deoxy-beta-D-manno-octulosonate [cytoplasm]. Genes: peg.2979
- R02750 (rxn01987): ADP + 2-deoxy-D-ribose 5-phosphate + H(+) <=> ATP + 2-deoxy-D-ribose [cytoplasm]. Genes: peg.1950
- UTP:alpha-D-glucose-1-phosphate uridylyltransferase (rxn00213): UTP + alpha-D-glucose 1-phosphate + H(+) <=> diphosphate + UDP-alpha-D-glucose [cytoplasm]. Genes: peg.2023
- R05223 (rxn03538): GMP + adenosylcob(III)alamin + H(+) <=> adenosylcob(III)inamide-GDP + alpha-ribazole [cytoplasm]. Genes: peg.1282
- R06558 (rxn04413): GDP + adenosylcob(III)inamide phosphate + H(+) <=> GTP + adenosylcob(III)inamide [cytoplasm]. Genes: peg.1279
- ATP:D-ribose 5-phosphotransferase (rxn00772): ADP + alpha-D-ribofuranose 5-phosphate <=> D-ribose + ATP + H(+) [cytoplasm]. Genes: peg.1950
- R05222 (rxn03537): GTP + adenosylcob(III)inamide phosphate + H(+) <=> diphosphate + adenosylcob(III)inamide-GDP [cytoplasm]. Genes: peg.1279
- R05221 (rxn03536): ADP + adenosylcob(III)inamide phosphate + H(+) <=> adenosylcob(III)inamide + ATP [cytoplasm]. Genes: peg.1279
- ATP:D-glucose 6-phosphotransferase (rxn00216): ADP + D-glucose 6-phosphate + H(+) <=> D-glucose + ATP [cytoplasm]. Genes: peg.3193
- ATP:D-glycero-beta-D-manno-heptose 1-phosphate adenylyltransferase (rxn03916): ADP-D-glycero-beta-D-manno-heptose + diphosphate <=> D-glycero-beta-D-manno-heptose 1-phosphate + ATP + H(+) [cytoplasm]. Genes: peg.4993
- ATP:riboflavin 5'-phosphotransferase (rxn00392): ADP + FMN <=> ATP + 2 H(+) + riboflavin [cytoplasm]. Genes: peg.4561
- ATP:FMN adenylyltransferase (rxn00122): FMN + ATP + H(+) => diphosphate + FAD [cytoplasm]. Genes: peg.4561
- ATP:N-acetyl-L-glutamate 5-phosphotransferase (rxn01917): ADP + N-acetyl-L-glutamyl 5-phosphate <=> ATP + N-acetyl-L-glutamate [cytoplasm]. Genes: peg.5320
- ATP:L-aspartate 4-phosphotransferase (rxn00337): ADP + 4-phospho-L-aspartate <=> L-aspartate + ATP [cytoplasm]. Genes: peg.905
- ATP:acetate phosphotransferase (rxn00225): ADP + acetyl phosphate <=> ATP + acetate [cytoplasm]. Genes: peg.837
- ATP:AMP phosphotransferase (rxn00097): 2 ADP <=> AMP + ATP [cytoplasm]. Genes: peg.3686
- adenylate kinase (Inorganic triphosphate) (rxn10052): ADP + diphosphate <=> AMP + H(+) + triphosphate [cytoplasm]. Genes: peg.3686
- ATP:nicotinamide-nucleotide adenylyltransferase (rxn00105): diphosphate + NAD(+) <=> ATP + H(+) + beta-nicotinamide D-ribonucleotide [cytoplasm]. Genes: peg.4005 or peg.4914
- ATP:propanoate phosphotransferase (rxn00985): propanoate + ATP <=> ADP + propanoyl phosphate [cytoplasm]. Genes: peg.837
- ATP:dAMP phosphotransferase (rxn01127): ADP + dADP <=> ATP + dAMP [cytoplasm]. Genes: peg.3686
- ATP:dGDP phosphotransferase (rxn01353): ADP + dGTP <=> ATP + dGDP [cytoplasm]. Genes: peg.3806
- ATP:dCMP phosphotransferase (rxn01219): ADP + dCDP <=> ATP + dCMP [cytoplasm]. Genes: peg.3163
- diacylglycerol kinase (n-C12:0) (rxn08294): ADP + 1,2-didodecanoyl-sn-glycerol 3-phosphate <=> ATP + 1,2-Diacyl-sn-glycerol (didodecanoyl, n-C12:0) [cytoplasm]. Genes: peg.3603
- diacylglycerol kinase (n-C14:1) (rxn08296): ADP + 1,2-ditetradec-7-enoyl-sn-glycerol 3-phosphate <=> ATP + 1,2-Diacyl-sn-glycerol (ditetradec-7-enoyl, n-C14:1) [cytoplasm]. Genes: peg.3603
- diacylglycerol kinase (n-C16:1) (rxn08298): ADP + 1,2-dihexadec-9-enoyl-sn-glycerol 3-phosphate <=> ATP + 1,2-Diacyl-sn-glycerol (dihexadec-9-enoyl, n-C16:1) [cytoplasm]. Genes: peg.3603
- diacylglycerol kinase (n-C18:1) (rxn08300): ADP + 1,2-dioctadec-11-enoyl-sn-glycerol 3-phosphate <=> ATP + 1,2-Diacyl-sn-glycerol (dioctadec-11-enoyl, n-C18:1) [cytoplasm]. Genes: peg.3603
- Phosphoenolpyruvate:glycerone phosphotransferase (rxn00745): pyruvate + dihydroxyacetone phosphate <=> dihydroxyacetone + phosphoenolpyruvate [cytoplasm]. Genes: peg.3562 and peg.3759 and peg.4466
- ATP:dTMP phosphotransferase (rxn01513): ADP + dTDP <=> ATP + dTMP [cytoplasm]. Genes: peg.2962

Group: Transferases: transferring phosphorus-containing groups (EC 2.7)
